# Cell wall organisation > cutin and suberin > cutin polyester biosynthesis > lysophospholipase (BDG)

Organism: Trifolium pratense
Source: MapMan bin assignment (PLAZA 5.0)

Genes assigned to this bin (2):
- TPR.G34819
- TPR.G7840

Identifier: 21.9.5.1
Parent bin: Cell wall organisation > cutin and suberin > cutin polyester biosynthesis
